Fatty acid beta-oxidation in Propioniciclava sinopodophylli

Class: Lipid metabolism. Proteins placed by automatic annotation (unreviewed entries).

Member: 3-hydroxyacyl-CoA dehydrogenase (EC 1.1.1.35). Genes: ET989_12795 (A0A4Q9KCS8)
  a (3S)-3-hydroxyacyl-CoA + NAD(+) = a 3-oxoacyl-CoA + NADH + H(+) [RHEA:22432]
